One subsystem of EMBL GEMs Pararhizobium polonicum F5 1, a genome-scale metabolic model of Pararhizobium polonicum F5 1: 14 reactions and 18 genes.
The model file names no subsystems; reactions are grouped by the subsystem or pathway that their identifiers have in BiGG, VMH, KEGG or MetaCyc, so a group may be only a fragment of its pathway.

1. Glucose 6-phosphate dehydrogenase, EC 1.1.1.49
   D-Glucose 6-phosphate + NADP+ <-> 6-phospho-D-glucono-1,5-lactone + H+ + NADPH  (cytosol)
   Genes: WP_068954151.1 or WP_068957940.1

2. 6-phosphogluconolactonase, EC 3.1.1.31
   6-phospho-D-glucono-1,5-lactone + H2O -> 6-Phospho-D-gluconate + H+  (cytosol)
   Genes: WP_068957942.1

3. 6-phosphogluconate dehydratase, EC 4.2.1.12
   6-Phospho-D-gluconate -> 2-Dehydro-3-deoxy-D-gluconate 6-phosphate + H2O  (cytosol)
   Genes: WP_068957944.1

4. 2-dehydro-3-deoxy-phosphogluconate aldolase, EC 4.1.2.55
   2-Dehydro-3-deoxy-D-gluconate 6-phosphate -> Glyceraldehyde 3-phosphate + Pyruvate  (cytosol)
   Genes: WP_068954303.1

5. Transaldolase, EC 2.2.1.2
   Glyceraldehyde 3-phosphate + Sedoheptulose 7-phosphate <-> D-Erythrose 4-phosphate + D-Fructose 6-phosphate  (cytosol)
   Genes: WP_068955333.1

6. Sedoheptulose 1,7-bisphosphate D-glyceraldehyde-3-phosphate-lyase, EC 4.1.2.13
   Sedoheptulose 1,7-bisphosphate <-> Dihydroxyacetone phosphate + D-Erythrose 4-phosphate  (cytosol)
   Genes: WP_068956116.1

7. Transketolase, EC 2.2.1.1
   D-Erythrose 4-phosphate + D-Xylulose 5-phosphate <-> D-Fructose 6-phosphate + Glyceraldehyde 3-phosphate  (cytosol)
   Genes: WP_068954414.1 or (WP_068955051.1 and WP_068955052.1)

8. Transketolase, EC 2.2.1.1
   Alpha-D-Ribose 5-phosphate + D-Xylulose 5-phosphate <-> Glyceraldehyde 3-phosphate + Sedoheptulose 7-phosphate  (cytosol)
   Genes: WP_068954414.1 or (WP_068955051.1 and WP_068955052.1)

9. Phosphofructokinase (s7p), EC 2.7.1.11
   ATP + Sedoheptulose 7-phosphate -> ADP + H+ + Sedoheptulose 1,7-bisphosphate  (cytosol)
   Genes: WP_068957071.1

10. Phosphogluconate dehydrogenase, EC 1.1.1.44
   6-Phospho-D-gluconate + NADP+ -> CO2 + NADPH + D-Ribulose 5-phosphate  (cytosol)
   Genes: WP_068954072.1 or WP_068955773.1

11. Ribulose 5-phosphate 3-epimerase, EC 5.1.3.1
   D-Ribulose 5-phosphate <-> D-Xylulose 5-phosphate  (cytosol)
   Genes: WP_068955098.1 or WP_068958540.1

12. Ribose-5-phosphate isomerase, EC 5.3.1.6
   Alpha-D-Ribose 5-phosphate <-> D-Ribulose 5-phosphate  (cytosol)
   Genes: WP_037110215.1 or WP_068958367.1

13. Glucose 6 phosphate isomerase, EC 5.3.1.9
   D-Glucose 6-phosphate <-> Beta D glucose 6 phosphate  (cytosol)
   Genes: WP_068951591.1

14. Beta-D-Glucose-6-phosphate NADP+ 1-oxoreductase, EC 1.1.1.49
   NADP+ + Beta D glucose 6 phosphate -> 6-phospho-D-glucono-1,5-lactone + H+ + NADPH  (cytosol)
   Genes: WP_068957940.1

Genes: WP_068954303.1, WP_068957944.1, WP_068956116.1, WP_068957940.1, WP_068954151.1, WP_068951591.1, WP_068954072.1, WP_068955773.1, WP_068957071.1, WP_068957942.1, WP_068955098.1, WP_068958540.1, WP_037110215.1, WP_068958367.1, WP_068955333.1, WP_068954414.1, WP_068955051.1, WP_068955052.1

Subsystem: Pentose phosphate pathway